glycerol degradation I

Organism: Fragaria vesca subsp. Vesca
Source: Fvesca_vescaCyc enzyme list, placed on PMN pathways by enzyme name (computationally predicted pathway/genome database)

Reaction steps:
1. glycerol [out] => glycerol [in] (TRANS-RXN-131; location: inner membrane (sensu Gram-negative Bacteria))
   no enzyme is linked to this step in the database
2. glycerol + ATP => H+ + sn-glycerol 3-phosphate + ADP (EC 2.7.1.30; GLYCEROL-KIN-RXN)
   enzyme: glycerol kinase, encoded by FvH4_6g29330, FvH4_6g29340
3. an electron-transfer quinone + sn-glycerol 3-phosphate [in] => an electron-transfer quinol + glycerone phosphate [in] (EC 1.1.5.3; RXN-15745; location: inner membrane (sensu Gram-negative Bacteria))
   no enzyme is linked to this step in the database

Genes (2): FvH4_6g29330, FvH4_6g29340

Identifier: PWY-4261
Pathway class: Glycerol Degradation
Linked pathways: glycerone phosphate -> gluconeogenesis I -> Glycolysis
Evidence in the reference record: experimental

Summary (from the reference record of this pathway):
In higher plants, the primary seed storage reserve is triacylglycerol. During seed germination, triacylglycerol is broken down to fatty acids and glycerol. Fatty acids are converted to sucrose via glyoxylate cycle to support seedling growth. Radio tracer experiments have also demonstrated that glycerol can be converted to sucrose as well. The contribution of carbon stored as glycerol is relatively small, being estimated of 5% of the total carbon. Two possible routes of glycerol catabolism have been proposed. In the first pathway, glycerol is phosphorylated to glycerol-3-phosphate by glycerol kinase, and then converted to dihydroxyacetone phosphate by glycerol-3-phosphate dehydrogenase. In the second pathway, glycerol is coverted to dihydroxyacetone by NAD-dependent glycerol dehydrogenase, and then phosphorylated to dihydroxyacetone phosphate by dihydroxyacetone kinase. The assertion of the first pathway, not the second pathway, in plants is supported by the following evidence: glycerol kinase and glycerol-3-phosphate dehydrogenase activities are detected in germinating seeds, whereas NAD-dependent glycerol dehydrogenase activity is not; the highest expression of the glycerol kinase and the FAD-dependent glycerol-3-phosphate dehydrogenase genes are detected during seed germination; the glycerol kinase mutant, gli1, of Arabidopsis is disrupted in glycerol catabolism and accumulates glycerol. It is worth noting that, in addition to the mitochondrial FAD-dependent glycerol-3-phosphate dehydrogenase, plants also have cytosolic and plastidial NAD-dependent glycerol-3-phosphate dehydrogenase that can convert glycerol-3-phosphate to dihydroxyacetone phosphate. But the NAD-dependent glycerol-3-phosphate dehydrogenase is unlikely to be involved in glycerol degradation since the equilibrium constant favors the synthesis of glycerol-3-phosphate. The product of glycerol degradation, dihydroxyacetone phosphate, can be converted to sugars via gluconeogenesis.
